A KEGG organism pathway
Organism: Chlamydia felis Fe/C-56 (Prokaryotes > Bacteria > Chlamydiota > Chlamydia)
Genes are placed on KEGG's reference pathway by orthology. The organism may not use every step.

Interactions and regulation (reference wiring, genes placed by orthology)
- Key: -> activation, -| inhibition, => induced expression, =| repressed expression, --- binding, -+- dissociation, ..> indirect effect, -/- lost interaction, ... state change.
- ptsI -> ptsH (phosphorylation)
- Nitrogen is linked to ptsN1/ptsN2 (relation type not given)

Genes
- ptsI (CF0673): phosphoenolpyruvate-protein phosphotransferase [K08483; EC 2.7.3.9]
- ptsH (CF0674): phosphotransferase system histidine-containing protein HPr [K02784]
- ptsN1 (CF0657): phosphotransferase system mannitol/fructose-specific Pts IIA [K02806; EC 2.7.1.-]
- ptsN2 (CF0658): phosphotransferase system mannitol/fructose-specific Pts IIA [K02806; EC 2.7.1.-]

Name of this pathway: Phosphotransferase system (PTS) - Chlamydia felis Fe/C-56
KEGG pathway cfe02060
Class: Environmental Information Processing > Membrane transport

The phosphoenolpyruvate (PEP)-dependent phosphotransferase system (PTS) is a major mechanism used by bacteria for uptake of carbohydrates, particularly hexoses, hexitols, and disaccharides, where the source of energy is from PEP. The PTS consists of two general components, enzyme I (EI) and histidine phosphocarrier protein (HPr), and of membrane-bound sugar specific permeases (enzymes II). Each enzyme II (EII) complex consists of one or two hydrophobic integral membrane domains (domains C and D) and two hydrophilic domains (domains A and B). EII complexes may exist as distinct proteins or as a single multidomain protein. The PTS catalyzes the uptake of carbohydrates and their conversion into their respective phosphoesters during transport. There are four successive phosphoryl transfers in the PTS. Initial autophosphorylation of EI, using PEP as a substrate, is followed by transfer of the phosphoryl group from EI to HPr. EIIA catalyzes the self-phosphoryl transfer from HPr after which the phosphoryl group is transferred to histidine or cysteine residues of EIIB. The sugar is transported through the membrane-bound EIIC and is phosphorylated by the appropriate sugar-specific EIIB.
